Organism: Fragaria vesca
Source: PlantRegMap
Method: promoter scan with the factor's binding motif, no further support

Genes with the motif in their promoter (581):
gene21065-v1.0-hybrid gene04349-v1.0-hybrid gene08936-v1.0-hybrid gene01343-v1.0-hybrid gene23733-v1.0-hybrid gene08591-v1.0-hybrid gene19223-v1.0-hybrid gene26353-v1.0-hybrid gene10825-v1.0-hybrid gene11867-v1.0-hybrid gene25507-v1.0-hybrid gene22636-v1.0-hybrid gene09455-v1.0-hybrid gene19402-v1.0-hybrid gene25853-v1.0-hybrid gene21919-v1.0-hybrid gene08889-v1.0-hybrid gene30484-v1.0-hybrid gene05543-v1.0-hybrid gene22613-v1.0-hybrid gene15693-v1.0-hybrid gene21077-v1.0-hybrid gene00364-v1.0-hybrid gene29809-v1.0-hybrid gene25486-v1.0-hybrid
gene02379-v1.0-hybrid gene21950-v1.0-hybrid gene04361-v1.0-hybrid gene05999-v1.0-hybrid gene20179-v1.0-hybrid gene31701-v1.0-hybrid gene24075-v1.0-hybrid gene26734-v1.0-hybrid gene31751-v1.0-hybrid gene16315-v1.0-hybrid gene08721-v1.0-hybrid gene32476-v1.0-hybrid gene26922-v1.0-hybrid gene19635-v1.0-hybrid gene33949-v1.0-hybrid gene28338-v1.0-hybrid gene26453-v1.0-hybrid gene08730-v1.0-hybrid gene18892-v1.0-hybrid gene11209-v1.0-hybrid gene04173-v1.0-hybrid gene34501-v1.0-hybrid gene01465-v1.0-hybrid gene13021-v1.0-hybrid gene21562-v1.0-hybrid
gene15778-v1.0-hybrid gene17115-v1.0-hybrid gene16114-v1.0-hybrid gene25061-v1.0-hybrid gene34143-v1.0-hybrid gene09266-v1.0-hybrid gene01435-v1.0-hybrid gene15081-v1.0-hybrid gene14271-v1.0-hybrid gene24442-v1.0-hybrid gene17514-v1.0-hybrid gene30916-v1.0-hybrid gene01918-v1.0-hybrid gene11684-v1.0-hybrid gene03764-v1.0-hybrid gene22173-v1.0-hybrid gene28997-v1.0-hybrid gene04776-v1.0-hybrid gene17541-v1.0-hybrid gene26478-v1.0-hybrid gene10292-v1.0-hybrid gene27085-v1.0-hybrid gene25438-v1.0-hybrid gene24042-v1.0-hybrid gene34024-v1.0-hybrid
gene18390-v1.0-hybrid gene17667-v1.0-hybrid gene21118-v1.0-hybrid gene09730-v1.0-hybrid gene17731-v1.0-hybrid gene09152-v1.0-hybrid gene15561-v1.0-hybrid gene24356-v1.0-hybrid gene29317-v1.0-hybrid gene31180-v1.0-hybrid gene03297-v1.0-hybrid gene30458-v1.0-hybrid gene10411-v1.0-hybrid gene28767-v1.0-hybrid gene02600-v1.0-hybrid gene29400-v1.0-hybrid gene15208-v1.0-hybrid gene30789-v1.0-hybrid gene06119-v1.0-hybrid gene29526-v1.0-hybrid gene31731-v1.0-hybrid gene25202-v1.0-hybrid gene08005-v1.0-hybrid gene34779-v1.0-hybrid gene13204-v1.0-hybrid
gene13168-v1.0-hybrid gene26947-v1.0-hybrid gene07534-v1.0-hybrid gene14030-v1.0-hybrid gene10000-v1.0-hybrid gene17923-v1.0-hybrid gene11936-v1.0-hybrid gene15897-v1.0-hybrid gene21384-v1.0-hybrid gene22906-v1.0-hybrid gene08057-v1.0-hybrid gene13226-v1.0-hybrid gene12302-v1.0-hybrid gene30684-v1.0-hybrid gene07482-v1.0-hybrid gene19776-v1.0-hybrid gene13411-v1.0-hybrid gene30422-v1.0-hybrid gene22460-v1.0-hybrid gene30744-v1.0-hybrid gene29365-v1.0-hybrid gene32261-v1.0-hybrid gene05998-v1.0-hybrid gene04262-v1.0-hybrid gene25964-v1.0-hybrid
gene01551-v1.0-hybrid gene28761-v1.0-hybrid gene31774-v1.0-hybrid gene07483-v1.0-hybrid gene06388-v1.0-hybrid gene24690-v1.0-hybrid gene29487-v1.0-hybrid gene31584-v1.0-hybrid gene09410-v1.0-hybrid gene12723-v1.0-hybrid gene22207-v1.0-hybrid gene26706-v1.0-hybrid gene30670-v1.0-hybrid gene10136-v1.0-hybrid gene14171-v1.0-hybrid gene04174-v1.0-hybrid gene32579-v1.0-hybrid gene31199-v1.0-hybrid gene14921-v1.0-hybrid gene22048-v1.0-hybrid gene21678-v1.0-hybrid gene16493-v1.0-hybrid gene01376-v1.0-hybrid gene00311-v1.0-hybrid gene13142-v1.0-hybrid
gene20400-v1.0-hybrid gene04253-v1.0-hybrid gene11568-v1.0-hybrid gene24239-v1.0-hybrid gene31308-v1.0-hybrid gene26949-v1.0-hybrid gene16391-v1.0-hybrid gene24448-v1.0-hybrid gene34011-v1.0-hybrid gene00256-v1.0-hybrid gene15150-v1.0-hybrid gene09398-v1.0-hybrid gene17279-v1.0-hybrid gene08659-v1.0-hybrid gene13904-v1.0-hybrid gene06685-v1.0-hybrid gene05842-v1.0-hybrid gene26790-v1.0-hybrid gene17746-v1.0-hybrid gene06855-v1.0-hybrid gene17681-v1.0-hybrid gene23176-v1.0-hybrid gene00269-v1.0-hybrid gene00294-v1.0-hybrid gene01932-v1.0-hybrid
gene24144-v1.0-hybrid gene17796-v1.0-hybrid gene07364-v1.0-hybrid gene07392-v1.0-hybrid gene08901-v1.0-hybrid gene11737-v1.0-hybrid gene33874-v1.0-hybrid gene30375-v1.0-hybrid gene16906-v1.0-hybrid gene25174-v1.0-hybrid gene21514-v1.0-hybrid gene01212-v1.0-hybrid gene19465-v1.0-hybrid gene29460-v1.0-hybrid gene26965-v1.0-hybrid gene24234-v1.0-hybrid gene16436-v1.0-hybrid gene32094-v1.0-hybrid gene26817-v1.0-hybrid gene11962-v1.0-hybrid gene22902-v1.0-hybrid gene31061-v1.0-hybrid gene08883-v1.0-hybrid gene19909-v1.0-hybrid gene01370-v1.0-hybrid
gene13192-v1.0-hybrid gene03476-v1.0-hybrid gene30454-v1.0-hybrid gene09554-v1.0-hybrid gene21082-v1.0-hybrid gene22633-v1.0-hybrid gene02435-v1.0-hybrid gene12043-v1.0-hybrid gene27436-v1.0-hybrid gene33415-v1.0-hybrid gene11051-v1.0-hybrid gene12513-v1.0-hybrid gene15207-v1.0-hybrid gene23908-v1.0-hybrid gene22208-v1.0-hybrid gene17358-v1.0-hybrid gene17117-v1.0-hybrid gene16009-v1.0-hybrid gene17379-v1.0-hybrid gene23650-v1.0-hybrid gene11464-v1.0-hybrid gene04769-v1.0-hybrid gene01468-v1.0-hybrid gene24664-v1.0-hybrid gene03344-v1.0-hybrid
gene24478-v1.0-hybrid gene23251-v1.0-hybrid gene13793-v1.0-hybrid gene28098-v1.0-hybrid gene08710-v1.0-hybrid gene10422-v1.0-hybrid gene13069-v1.0-hybrid gene01099-v1.0-hybrid gene10917-v1.0-hybrid gene24509-v1.0-hybrid gene16319-v1.0-hybrid gene31761-v1.0-hybrid gene13147-v1.0-hybrid gene10832-v1.0-hybrid gene22053-v1.0-hybrid gene31001-v1.0-hybrid gene19199-v1.0-hybrid gene18248-v1.0-hybrid gene08195-v1.0-hybrid gene14841-v1.0-hybrid gene00902-v1.0-hybrid gene29429-v1.0-hybrid gene00339-v1.0-hybrid gene04441-v1.0-hybrid gene32574-v1.0-hybrid
gene26282-v1.0-hybrid gene10560-v1.0-hybrid gene09223-v1.0-hybrid gene32524-v1.0-hybrid gene24543-v1.0-hybrid gene03073-v1.0-hybrid gene12904-v1.0-hybrid gene12461-v1.0-hybrid gene17684-v1.0-hybrid gene00967-v1.0-hybrid gene19818-v1.0-hybrid gene22029-v1.0-hybrid gene28675-v1.0-hybrid gene07992-v1.0-hybrid gene29285-v1.0-hybrid gene01904-v1.0-hybrid gene11576-v1.0-hybrid gene20837-v1.0-hybrid gene10141-v1.0-hybrid gene26964-v1.0-hybrid gene09088-v1.0-hybrid gene05746-v1.0-hybrid gene29322-v1.0-hybrid gene20501-v1.0-hybrid gene17099-v1.0-hybrid
gene06176-v1.0-hybrid gene15858-v1.0-hybrid gene24293-v1.0-hybrid gene12338-v1.0-hybrid gene16010-v1.0-hybrid gene08636-v1.0-hybrid gene17848-v1.0-hybrid gene18405-v1.0-hybrid gene24073-v1.0-hybrid gene16584-v1.0-hybrid gene25599-v1.0-hybrid gene16544-v1.0-hybrid gene22934-v1.0-hybrid gene17694-v1.0-hybrid gene13856-v1.0-hybrid gene10928-v1.0-hybrid gene12330-v1.0-hybrid gene28085-v1.0-hybrid gene11217-v1.0-hybrid gene30573-v1.0-hybrid gene08999-v1.0-hybrid gene29312-v1.0-hybrid gene29324-v1.0-hybrid gene17218-v1.0-hybrid gene34975-v1.0-hybrid
gene07806-v1.0-hybrid gene09102-v1.0-hybrid gene29366-v1.0-hybrid gene20395-v1.0-hybrid gene22951-v1.0-hybrid gene10222-v1.0-hybrid gene09899-v1.0-hybrid gene05724-v1.0-hybrid gene11339-v1.0-hybrid gene13222-v1.0-hybrid gene22750-v1.0-hybrid gene10421-v1.0-hybrid gene00407-v1.0-hybrid gene27399-v1.0-hybrid gene15560-v1.0-hybrid gene14395-v1.0-hybrid gene09352-v1.0-hybrid gene00381-v1.0-hybrid gene22005-v1.0-hybrid gene24441-v1.0-hybrid gene20974-v1.0-hybrid gene09523-v1.0-hybrid gene02481-v1.0-hybrid gene21056-v1.0-hybrid gene11304-v1.0-hybrid
gene30572-v1.0-hybrid gene26156-v1.0-hybrid gene02679-v1.0-hybrid gene03072-v1.0-hybrid gene04187-v1.0-hybrid gene10071-v1.0-hybrid gene31910-v1.0-hybrid gene00237-v1.0-hybrid gene05699-v1.0-hybrid gene05860-v1.0-hybrid gene21973-v1.0-hybrid gene08323-v1.0-hybrid gene28388-v1.0-hybrid gene32027-v1.0-hybrid gene01101-v1.0-hybrid gene28820-v1.0-hybrid gene29383-v1.0-hybrid gene25152-v1.0-hybrid gene09171-v1.0-hybrid gene05705-v1.0-hybrid gene17372-v1.0-hybrid gene12244-v1.0-hybrid gene11206-v1.0-hybrid gene14090-v1.0-hybrid gene13277-v1.0-hybrid
gene29304-v1.0-hybrid gene29645-v1.0-hybrid gene19650-v1.0-hybrid gene24866-v1.0-hybrid gene26195-v1.0-hybrid gene29489-v1.0-hybrid gene09817-v1.0-hybrid gene10569-v1.0-hybrid gene16405-v1.0-hybrid gene17660-v1.0-hybrid gene25852-v1.0-hybrid gene28246-v1.0-hybrid gene29999-v1.0-hybrid gene08574-v1.0-hybrid gene24017-v1.0-hybrid gene25390-v1.0-hybrid gene15162-v1.0-hybrid gene26288-v1.0-hybrid gene22327-v1.0-hybrid gene13993-v1.0-hybrid gene23649-v1.0-hybrid gene08964-v1.0-hybrid gene23358-v1.0-hybrid gene14761-v1.0-hybrid gene04788-v1.0-hybrid
gene27664-v1.0-hybrid gene23979-v1.0-hybrid gene31147-v1.0-hybrid gene12787-v1.0-hybrid gene30657-v1.0-hybrid gene08564-v1.0-hybrid gene01371-v1.0-hybrid gene29602-v1.0-hybrid gene27770-v1.0-hybrid gene05078-v1.0-hybrid gene31439-v1.0-hybrid gene22940-v1.0-hybrid gene22125-v1.0-hybrid gene28194-v1.0-hybrid gene29313-v1.0-hybrid gene24944-v1.0-hybrid gene11575-v1.0-hybrid gene19215-v1.0-hybrid gene03889-v1.0-hybrid gene05947-v1.0-hybrid gene00107-v1.0-hybrid gene30123-v1.0-hybrid gene31233-v1.0-hybrid gene32501-v1.0-hybrid gene16259-v1.0-hybrid
gene32595-v1.0-hybrid gene17171-v1.0-hybrid gene32587-v1.0-hybrid gene20454-v1.0-hybrid gene04207-v1.0-hybrid gene17206-v1.0-hybrid gene25085-v1.0-hybrid gene13750-v1.0-hybrid gene08982-v1.0-hybrid gene06652-v1.0-hybrid gene07346-v1.0-hybrid gene22256-v1.0-hybrid gene29307-v1.0-hybrid gene12187-v1.0-hybrid gene18464-v1.0-hybrid gene27964-v1.0-hybrid gene09267-v1.0-hybrid gene13506-v1.0-hybrid gene00464-v1.0-hybrid gene20678-v1.0-hybrid gene21424-v1.0-hybrid gene12514-v1.0-hybrid gene31288-v1.0-hybrid gene03888-v1.0-hybrid gene29501-v1.0-hybrid
gene09545-v1.0-hybrid gene03227-v1.0-hybrid gene04500-v1.0-hybrid gene19849-v1.0-hybrid gene18080-v1.0-hybrid gene22166-v1.0-hybrid gene27452-v1.0-hybrid gene19462-v1.0-hybrid gene12908-v1.0-hybrid gene24486-v1.0-hybrid gene29294-v1.0-hybrid gene17216-v1.0-hybrid gene30651-v1.0-hybrid gene18127-v1.0-hybrid gene26281-v1.0-hybrid gene30613-v1.0-hybrid gene12228-v1.0-hybrid gene23156-v1.0-hybrid gene09074-v1.0-hybrid gene17785-v1.0-hybrid gene15872-v1.0-hybrid gene11139-v1.0-hybrid gene13015-v1.0-hybrid gene26705-v1.0-hybrid gene06133-v1.0-hybrid
gene03106-v1.0-hybrid gene21484-v1.0-hybrid gene30400-v1.0-hybrid gene28444-v1.0-hybrid gene32034-v1.0-hybrid gene17534-v1.0-hybrid gene26250-v1.0-hybrid gene04422-v1.0-hybrid gene30779-v1.0-hybrid gene26372-v1.0-hybrid gene19779-v1.0-hybrid gene06353-v1.0-hybrid gene06547-v1.0-hybrid gene28279-v1.0-hybrid gene12099-v1.0-hybrid gene08778-v1.0-hybrid gene08620-v1.0-hybrid gene06416-v1.0-hybrid gene27034-v1.0-hybrid gene04853-v1.0-hybrid gene29357-v1.0-hybrid gene29837-v1.0-hybrid gene22054-v1.0-hybrid gene09619-v1.0-hybrid gene26212-v1.0-hybrid
gene18143-v1.0-hybrid gene19261-v1.0-hybrid gene30160-v1.0-hybrid gene20516-v1.0-hybrid gene25023-v1.0-hybrid gene04822-v1.0-hybrid gene28524-v1.0-hybrid gene26506-v1.0-hybrid gene02651-v1.0-hybrid gene34128-v1.0-hybrid gene15540-v1.0-hybrid gene21755-v1.0-hybrid gene31059-v1.0-hybrid gene12957-v1.0-hybrid gene12439-v1.0-hybrid gene13029-v1.0-hybrid gene02495-v1.0-hybrid gene27762-v1.0-hybrid gene14968-v1.0-hybrid gene04176-v1.0-hybrid gene27013-v1.0-hybrid gene02497-v1.0-hybrid gene05704-v1.0-hybrid gene31454-v1.0-hybrid gene31675-v1.0-hybrid
gene22301-v1.0-hybrid gene27944-v1.0-hybrid gene10900-v1.0-hybrid gene18344-v1.0-hybrid gene20150-v1.0-hybrid gene28324-v1.0-hybrid gene03561-v1.0-hybrid gene00246-v1.0-hybrid gene30582-v1.0-hybrid gene19843-v1.0-hybrid gene32358-v1.0-hybrid gene07335-v1.0-hybrid gene02528-v1.0-hybrid gene18630-v1.0-hybrid gene32176-v1.0-hybrid gene01576-v1.0-hybrid gene20533-v1.0-hybrid gene32446-v1.0-hybrid gene00724-v1.0-hybrid gene02113-v1.0-hybrid gene19086-v1.0-hybrid gene21590-v1.0-hybrid gene32591-v1.0-hybrid gene28494-v1.0-hybrid gene17643-v1.0-hybrid
gene23300-v1.0-hybrid gene04421-v1.0-hybrid gene29316-v1.0-hybrid gene20130-v1.0-hybrid gene29483-v1.0-hybrid gene20835-v1.0-hybrid gene16748-v1.0-hybrid gene27638-v1.0-hybrid gene29295-v1.0-hybrid gene04964-v1.0-hybrid gene08176-v1.0-hybrid gene19793-v1.0-hybrid gene02519-v1.0-hybrid gene21874-v1.0-hybrid gene34467-v1.0-hybrid gene31460-v1.0-hybrid gene20975-v1.0-hybrid gene20727-v1.0-hybrid gene25512-v1.0-hybrid gene08106-v1.0-hybrid gene03176-v1.0-hybrid gene00461-v1.0-hybrid gene33424-v1.0-hybrid gene00947-v1.0-hybrid gene18593-v1.0-hybrid
gene28668-v1.0-hybrid gene17910-v1.0-hybrid gene20734-v1.0-hybrid gene32243-v1.0-hybrid gene03619-v1.0-hybrid gene22034-v1.0-hybrid gene01424-v1.0-hybrid gene14899-v1.0-hybrid gene18716-v1.0-hybrid gene11868-v1.0-hybrid gene17185-v1.0-hybrid gene29499-v1.0-hybrid gene04540-v1.0-hybrid gene16755-v1.0-hybrid gene21295-v1.0-hybrid gene31136-v1.0-hybrid gene02733-v1.0-hybrid gene18563-v1.0-hybrid gene16789-v1.0-hybrid gene10779-v1.0-hybrid gene08235-v1.0-hybrid gene22418-v1.0-hybrid gene15874-v1.0-hybrid gene16446-v1.0-hybrid gene14273-v1.0-hybrid
gene17240-v1.0-hybrid gene03331-v1.0-hybrid gene33425-v1.0-hybrid gene20973-v1.0-hybrid gene01654-v1.0-hybrid gene19150-v1.0-hybrid

Regulon: gene14621-v1.0-hybrid targets
